DTTP biosynthesis in Halanaerobium kushneri

Class: Pyrimidine metabolism. Proteins placed by automatic annotation (unreviewed entries).

Member: thymidylate synthase (EC 2.1.1.45). Genes: thyA (SAMN05421834_101113, A0A1N6PJ77), thyA (SAMN05421834_11539, A0A1N6YS96)
  dUMP + (6R)-5,10-methylene-5,6,7,8-tetrahydrofolate = 7,8-dihydrofolate + dTMP [RHEA:12104]
Member: thymidylate synthase (FAD) (EC 2.1.1.148). Genes: thyX (SAMN05421834_1424, A0A1N7C6Z2)
  dUMP + (6R)-5,10-methylene-5,6,7,8-tetrahydrofolate + NADPH + H(+) = dTMP + (6S)-5,6,7,8-tetrahydrofolate + NADP(+) [RHEA:29043]
